Chlorella Ohadii GEM (fayazsoleymani/c_ohadii_GEM): Folate biosynthesis
Organism: Chlorella ohadii
3 reactions and 3 genes.

reaction | equation | compartment | EC | gene rule | PMID
R11037: 7,8-dihydroneopterin:oxygen oxidoreductase | D-erythro-7,8-dihydroneopterin + oxygen -> 7,8-Dihydroxanthopterin + glycolaldehyde + formate | mitochondrion | - | KAI7836408.1 | -
R02236: dihydrofolate:NADP+ oxidoreductase | NADP+ + Dihydrofolate -> NADPH + H+ + Folate | cytoplasm | - | KAI7835631.1 or KAI7835628.1 | - Closed in the default model.
R02235: dihydrofolate:NAD+ oxidoreductase | NAD+ + Dihydrofolate -> NADH + H+ + Folate | cytoplasm | - | KAI7835631.1 or KAI7835628.1 | - Closed in the default model.

Genes: KAI7836408.1, KAI7835631.1, KAI7835628.1